Organism: Selenomonas ruminantium sub lactilytica TAM6421, genome GCF_000284095.1 (Negativicutes); 6 of 6 orthologous groups of one pathway present.

- GdhA, Glutamate dehydrogenase (COG0334; EC 1.4.1.2;EC 1.4.1.4): SELR_RS09805 (WP_014425069.1, 449 aa)
- GlnA, Glutamine synthetase (COG0174; EC 6.3.1.2): SELR_RS08670 (WP_014424849.1, 628 aa)
- GltB1, Glutamate synthase domain 1 (COG0067; EC 1.4.1.13): SELR_RS14315 (WP_014425931.1, 368 aa)
- GltB2, Glutamate synthase domain 2 (COG0069; EC 1.4.1.13): SELR_RS14310 (WP_014425930.1, 543 aa)
- GltB3, Glutamate synthase domain 3 (COG0070; EC 1.4.1.13): SELR_RS14305 (WP_014425929.1, 780 aa)
- GltD, NADPH-dependent glutamate synthase small chain (COG0493; EC 1.4.1.13): SELR_RS00840 (WP_014423301.1, 405 aa), SELR_RS10970 (WP_014425293.1, 467 aa), SELR_RS14305 (WP_014425929.1, 780 aa)

Pathway or system: Glutamine biosynthesis.
